EMBL GEMs Streptomyces alboflavus MDJK44: Tyrosine, Tryptophan, and Phenylalanine Metabolism
Organism: Streptomyces alboflavus MDJK44
20 reactions and 28 genes.
The model file names no subsystems; reactions are grouped by the subsystem or pathway that their identifiers have in BiGG, VMH, KEGG or MetaCyc, so a group may be only a fragment of its pathway.

1. 3-deoxy-D-arabino-heptulosonate 7-phosphate synthetase, EC 2.5.1.54
   D-Erythrose 4-phosphate + H2O + Phosphoenolpyruvate -> 2-Dehydro-3-deoxy-D-arabino-heptonate 7-phosphate + Phosphate  (cytosol)
   Genes: OO63_RS34210 [WP_030363005_1] or WP_087886699.1

2. 3-dehydroquinate synthase, EC 4.2.3.4
   2-Dehydro-3-deoxy-D-arabino-heptonate 7-phosphate -> 3-Dehydroquinate + Phosphate  (cytosol)
   Genes: WP_087883308.1

3. 3-dehydroquinate dehydratase, irreversible, EC 4.2.1.10
   3-Dehydroquinate -> 3-Dehydroshikimate + H2O  (cytosol)
   Genes: aroQ [WP_030358786_1] or WP_087882563.1

4. Shikimate dehydrogenase, EC 1.1.1.282
   3-Dehydroshikimate + H+ + NADPH <-> NADP+ + Shikimate  (cytosol)
   Genes: WP_087883310.1

5. Shikimate kinase, EC 2.7.1.71
   ATP + Shikimate -> ADP + H+ + Shikimate 5-phosphate  (cytosol)
   Genes: OO63_RS18770 [WP_051810991_1]

6. 3-phosphoshikimate 1-carboxyvinyltransferase, EC 2.5.1.19
   Phosphoenolpyruvate + Shikimate 5-phosphate <-> 5-O-(1-Carboxyvinyl)-3-phosphoshikimate + Phosphate  (cytosol)
   Genes: OO63_RS00195 [WP_030356066_1] or WP_087882762.1 or WP_087887852.1

7. Chorismate synthase, EC 4.2.3.5
   5-O-(1-Carboxyvinyl)-3-phosphoshikimate -> Chorismate + Phosphate  (cytosol)
   Genes: WP_087883309.1

8. Anthranilate synthase, EC 4.1.3.27
   Chorismate + L-Glutamine -> Anthranilate + L-Glutamate + H+ + Pyruvate  (cytosol)
   Genes: WP_078618738.1 or WP_087883701.1 or WP_087884242.1 or (WP_087884241.1 and WP_087884242.1)

9. Anthranilate phosphoribosyltransferase, EC 2.4.2.18
   Anthranilate + 5-Phospho-alpha-D-ribose 1-diphosphate -> Diphosphate + N-(5-Phospho-D-ribosyl)anthranilate  (cytosol)
   Genes: WP_087883758.1 or WP_087884242.1

10. Phosphoribosylanthranilate isomerase (irreversible), EC 5.3.1.24
   N-(5-Phospho-D-ribosyl)anthranilate -> 1-(2-Carboxyphenylamino)-1-deoxy-D-ribulose 5-phosphate  (cytosol)
   Genes: priA [WP_030361639_1]

11. Indole-3-glycerol-phosphate synthase, EC 4.1.1.48
   1-(2-Carboxyphenylamino)-1-deoxy-D-ribulose 5-phosphate + H+ -> C'-(3-Indolyl)-glycerol 3-phosphate + CO2 + H2O  (cytosol)
   Genes: trpC [WP_030361627_1]

12. Tryptophan synthase (indoleglycerol phosphate), EC 4.2.1.20
   C'-(3-Indolyl)-glycerol 3-phosphate + L-Serine -> Glyceraldehyde 3-phosphate + H2O + L-Tryptophan  (cytosol)
   Genes: WP_087883699.1 and WP_087883700.1

13. Tryptophan synthase (indoleglycerol phosphate), EC 4.2.1.20
   C'-(3-Indolyl)-glycerol 3-phosphate -> Glyceraldehyde 3-phosphate + Indole  (cytosol)
   Genes: WP_087883699.1 and WP_087883700.1

14. Tryptophan synthase (indole), EC 4.2.1.20
   Indole + L-Serine -> H2O + L-Tryptophan  (cytosol)
   Genes: WP_087883699.1 and WP_087883700.1

15. Phenylalanine transaminase, EC 2.6.1.9
   2-Oxoglutarate + L-Phenylalanine <-> L-Glutamate + Phenylpyruvate  (cytosol)
   Genes: OO63_RS18345 [WP_030360401_1] or WP_087882394.1 or WP_087885481.1 or WP_087887911.1

16. Tyrosine transaminase, EC 2.6.1.1, 2.6.1.5, 2.6.1.57
   2-Oxoglutarate + L-Tyrosine <-> 3-(4-Hydroxyphenyl)pyruvate + L-Glutamate  (cytosol)
   Genes: OO63_RS18345 [WP_030360401_1] or WP_087885481.1 or WP_087887911.1

17. Chorismate mutase, EC 5.4.99.5
   Chorismate -> Prephenate  (cytosol)
   Genes: WP_087883497.1 or WP_087883672.1 or WP_087886699.1 or WP_087887367.1

18. Prephenate dehydrogenase, EC 1.3.1.12
   NAD+ + Prephenate -> 3-(4-Hydroxyphenyl)pyruvate + CO2 + NADH  (cytosol)
   Genes: OO63_RS00195 [WP_030356066_1] or WP_087883672.1

19. Prephenate dehydratase, EC 4.2.1.91
   H+ + Prephenate -> CO2 + H2O + Phenylpyruvate  (cytosol)
   Genes: WP_087884916.1

20. Indolepyruvate ferredoxin oxidoreductase
   CoA + Indolepyruvate + Ferredoxin (oxidized form 4:2) <-> CO2 + H+ + Ferredoxin (reduced form 4:2) + S-2-(indol-3-yl)acetyl-CoA  (cytosol)